# Cell cycle organisation > organelle division > mitochondrion and peroxisome division > mitochondrial fission factor (NETWORK/ELM1)

Organism: Daucus carota
Source: MapMan bin assignment (PLAZA 5.0)

Genes assigned to this bin (3):
- DCAR_012211
- DCAR_010333
- DCAR_013412

Identifier: 13.6.2.4
Parent bin: Cell cycle organisation > organelle division > mitochondrion and peroxisome division
